A KEGG organism pathway
Organism: Orcinus orca (killer whale) (Eukaryotes > Animals > Mammals > Artiodactyla)
Genes are placed on KEGG's reference pathway by orthology. The organism may not use every step.

Interactions and regulation (reference wiring, genes placed by orthology):
  Key: -> activation, -| inhibition, => induced expression, =| repressed expression, --- binding, -+- dissociation, ..> indirect effect, -/- lost interaction, ... state change.
  VAMP2 --- STX4
  AVP -> AVPR2
  AVPR2 -> 101282939 [GNAS]/101286834 [GNAS]
  101282939 [GNAS]/101286834 [GNAS] -> ADCY6/ADCY3/ADCY9
  ADCY6/ADCY3/ADCY9 -> 3',5'-Cyclic AMP
  3',5'-Cyclic AMP -> PRKACA/PRKACB
  PRKACA/PRKACB -> ARHGDIG/ARHGDIA/ARHGDIB; CREB1 group (CREB1, CREB3, CREB3L2, CREB3L1, CREB3L4, CREB3L3, CREB5)
  PRKACA/PRKACB -> AQP2 (phosphorylation)
  CREB1 group => AQP2

Genes:
  AVPR2 (101279287): vasopressin V2 receptor isoform X1 [K04228]
  PRKACA (101272376): cAMP-dependent protein kinase catalytic subunit alpha [K04345; EC 2.7.11.11]
  PRKACB (101273911): cAMP-dependent protein kinase catalytic subunit beta isoform X1 [K04345; EC 2.7.11.11]
  101282939: guanine nucleotide-binding protein G(s) subunit alpha [K04632]
  101286834: guanine nucleotide-binding protein G(s) subunit alpha [K04632]
  DCTN1 (101271784): dynactin subunit 1 isoform X8 [K04648]
  AVP (101290437): vasopressin-neurophysin 2-copeptin [K05242]
  CREB1 (101287685): cyclic AMP-responsive element-binding protein 1 isoform X2 [K05870]
  NSF (101279405): vesicle-fusing ATPase isoform X2 [K06027; EC 3.6.4.6]
  RAB5A (101273864): ras-related protein Rab-5A isoform X1 [K07887]
  101275059: ras-related protein Rab-5A-like [K07887]
  RAB5B (101289329): ras-related protein Rab-5B isoform X1 [K07888]
  RAB5C (101279258): ras-related protein Rab-5C [K07889]
  RAB11A (101285200): ras-related protein Rab-11A [K07904]
  RAB11B (101269982): ras-related protein Rab-11B [K07905]
  ADCY3 (101283651): adenylate cyclase type 3 isoform X1 [K08043; EC 4.6.1.1]
  ADCY6 (101273023): adenylate cyclase type 6 isoform X1 [K08046; EC 4.6.1.1]
  ADCY9 (101281654): adenylate cyclase type 9 [K08049; EC 4.6.1.1]
  CREB5 (101289047): cyclic AMP-responsive element-binding protein 5 isoform X4 [K09047]
  CREB3 (101272184): cyclic AMP-responsive element-binding protein 3 isoform X1 [K09048]
  CREB3L2 (101283835): cyclic AMP-responsive element-binding protein 3-like protein 2 [K09048]
  CREB3L1 (101284966): cyclic AMP-responsive element-binding protein 3-like protein 1 [K09048]
  CREB3L4 (101286338): cyclic AMP-responsive element-binding protein 3-like protein 4 isoform X3 [K09048]
  CREB3L3 (101287411): cyclic AMP-responsive element-binding protein 3-like protein 3 isoform X2 [K09048]
  AQP2 (101285610): aquaporin-2 [K09865]
  AQP4 (101269964): aquaporin-4 [K09866]
  AQP3 (101286629): aquaporin-3 [K09876]
  DYNC1H1 (101284782): cytoplasmic dynein 1 heavy chain 1 [K10413]
  DYNC2H1 (101269668): cytoplasmic dynein 2 heavy chain 1 isoform X1 [K10414]
  DYNC1I1 (101285405): cytoplasmic dynein 1 intermediate chain 1 isoform X3 [K10415]
  DYNC1I2 (101289467): cytoplasmic dynein 1 intermediate chain 2 isoform X3 [K10415]
  DYNC1LI1 (101270481): cytoplasmic dynein 1 light intermediate chain 1 isoform X1 [K10416]
  DYNC1LI2 (101276549): cytoplasmic dynein 1 light intermediate chain 2 isoform X1 [K10416]
  DYNC2LI1 (101280116): cytoplasmic dynein 2 light intermediate chain 1 isoform X1 [K10417]
  DYNLL2 (101270137): dynein light chain LC8-type [K10418]
  DYNLL1 (101280946): dynein light chain LC8-type [K10418]
  DCTN2 (101278579): dynactin subunit 2 isoform X4 [K10424]
  DCTN4 (101290332): dynactin subunit 4 isoform X2 [K10426]
  DCTN5 (101275996): dynactin subunit 5 [K10427]
  DCTN6 (101289178): dynactin subunit 6 [K10428]
  101289845: dynactin subunit 6-like [K10428]
  ARHGDIG (101272600): Rho GDP-dissociation inhibitor [K12462]
  ARHGDIA (101275097): Rho GDP-dissociation inhibitor [K12462]
  ARHGDIB (101282263): Rho GDP-dissociation inhibitor [K12462]
  STX4 (101284073): syntaxin-4 isoform X4 [K13502]
  VAMP2 (101280552): vesicle-associated membrane protein 2 [K13504]

This pathway is Vasopressin-regulated water reabsorption - Orcinus orca (killer whale).
KEGG pathway oor04962
Class: Organismal Systems > Excretory system
